# Nucleotide excision repair - Aegilops tauschii (wheat D)
KEGG pathway ats03420
Organism: Aegilops tauschii (wheat D) (Eukaryotes > Plants > Monocots > Grass family)
Projected from a reference pathway through KEGG orthologs, so not all of it need apply to this organism.
Class: Genetic Information Processing > Replication and repair

Nucleotide excision repair (NER) is a mechanism to recognize and repair bulky DNA damage caused by compounds, environmental carcinogens, and exposure to UV-light. In humans hereditary defects in the NER pathway are linked to at least three diseases: xeroderma pigmentosum (XP), Cockayne syndrome (CS), and trichothiodystrophy (TTD). The repair of damaged DNA involves at least 30 polypeptides within two different sub-pathways of NER known as transcription-coupled repair (TCR-NER) and global genome repair (GGR-NER). TCR refers to the expedited repair of lesions located in the actively transcribed strand of genes by RNA polymerase II (RNAP II). In GGR-NER the first step of damage recognition involves XPC-hHR23B complex together with XPE complex (in prokaryotes, uvrAB complex). The following steps of GGR-NER and TCR-NER are similar.

Genes
109751561: DNA polymerase I A, chloroplastic-like [K02335; EC 2.7.7.7]
109781014: DNA polymerase I A, chloroplastic-like [K02335; EC 2.7.7.7]
109777151: E3 ubiquitin-protein ligase RBX1-like [K03868; EC 2.3.2.32]
109737146: RING-box protein 1-like [K03868; EC 2.3.2.32]
109764931: cullin-4 [K10609]
109764431: DNA damage-binding protein 1 [K10610]
109776954: DNA damage-binding protein 2 [K10140]
109763698: DNA repair protein RAD4 [K10838]
109740859: ubiquitin receptor RAD23d-like [K10839]
109766915: ubiquitin receptor RAD23b-like [K10839]
109772038: probable ubiquitin receptor RAD23 [K10839]
109734601: DNA excision repair protein ERCC-8-like isoform X1 [K10570]
109777890: DNA excision repair protein CSB [K10841]
109745001: UV-stimulated scaffold protein A homolog [K23720]
109740536: UV-stimulated scaffold protein A homolog isoform X1 [K23720]
109771740: DNA-directed RNA polymerase II subunit 1-like [K03006; EC 2.7.7.6]
109733985: DNA-directed RNA polymerase II subunit 1-like [K03006; EC 2.7.7.6]
109733730: DNA-directed RNA polymerase II subunit 1-like [K03006; EC 2.7.7.6]
109786615: DNA-directed RNA polymerase II subunit 1-like [K03006; EC 2.7.7.6]
109785353: DNA-directed RNA polymerase II subunit RPB2 [K03010; EC 2.7.7.6]
109786605: DNA-directed RNA polymerase II subunit 2-like [K03010; EC 2.7.7.6]
109735372: DNA-directed RNA polymerases II, IV and V subunit 3-like [K03011]
109775135: DNA-directed RNA polymerases II, IV and V subunit 3-like [K03011]
109783686: DNA-directed RNA polymerases IV and V subunit 4-like [K03012]
109758329: DNA-directed RNA polymerases IV and V subunit 4-like isoform X1 [K03012]
109731594: DNA-directed RNA polymerases IV and V subunit 4-like isoform X1 [K03012]
109767350: DNA-directed RNA polymerase II subunit 4 [K03012]
109766283: DNA-directed RNA polymerases II and IV subunit 5A-like [K03013]
109782662: DNA-directed RNA polymerases II and IV subunit 5A-like [K03013]
109782663: DNA-directed RNA polymerases II and IV subunit 5A-like [K03013]
109745722: DNA-directed RNA polymerases IV and V subunit 5B-like [K03013]
109731909: DNA-directed RNA polymerases II and IV subunit 5A [K03013]
109746010: DNA-directed RNA polymerase V subunit 5A-like [K03013]
109744616: DNA-directed RNA polymerases II, IV and V subunit 6A-like [K03014]
109756245: DNA-directed RNA polymerase II subunit RPB7 [K03015]
109737850: DNA-directed RNA polymerases II and V subunit 8A-like [K03016]
109783265: DNA-directed RNA polymerases II, IV and V subunit 8B-like [K03016]
109771773: DNA-directed RNA polymerases II, IV and V subunit 9A-like [K03017]
109761126: DNA-directed RNA polymerases II, IV and V subunit 9A-like [K03017]
109760230: DNA-directed RNA polymerases II, IV and V subunit 9B [K03017]
109773739: DNA-directed RNA polymerases I, II, and III subunit RPABC5 [K03007]
109782667: DNA-directed RNA polymerases I, II, and III subunit RPABC5 [K03007]
109752398: DNA-directed RNA polymerases II, IV and V subunit 12 [K03009]
109764279: DNA-directed RNA polymerases II, IV and V subunit 12 [K03009]
109773714: DNA-directed RNA polymerases II, IV and V subunit 11-like [K03008]
109732580: DNA-directed RNA polymerases II, IV and V subunit 11-like [K03008]
109764174: cyclin-dependent kinase D-1 [K02202; EC 2.7.11.22, 2.7.11.23]
109771023: uncharacterized protein LOC109771023 [K10842]
109761567: cyclin-H1-1 [K06634]
109764918: DNA repair helicase XPB1-like [K10843; EC 5.6.2.4]
109764278: DNA repair helicase XPD [K10844; EC 5.6.2.3]
109741990: RNA polymerase II transcription factor B subunit 5-like [K10845]
109740780: probable RNA polymerase II transcription factor B subunit 1-1 [K03141]
109749369: general transcription factor IIH subunit 2 [K03142]
109762456: RNA polymerase II transcription factor B subunit 4 [K03143]
109748778: RNA polymerase II transcription factor B subunit 2 [K03144]
109731545: DNA repair protein UVH3 [K10846]
109739310: replication protein A 70 kDa DNA-binding subunit C-like [K07466]
109733072: replication protein A 70 kDa DNA-binding subunit C-like [K07466]
109741403: replication protein A 70 kDa DNA-binding subunit A [K07466]
109783530: replication protein A 70 kDa DNA-binding subunit B-like [K07466]
109781277: replication protein A 32 kDa subunit B-like [K10739]
109767139: replication protein A 32 kDa subunit A-like [K10739]
109732657: replication protein A 32 kDa subunit B-like [K10739]
109734782: replication protein A 32 kDa subunit C-like [K10739]
109739316: replication protein A 14 kDa subunit-like [K10740]
109757096: replication protein A 14 kDa subunit-like [K10740]
109742948: DNA repair endonuclease UVH1 isoform X1 [K10848; EC 3.1.-.-]
109778025: DNA excision repair protein ERCC-1 [K10849]
109735117: DNA polymerase delta catalytic subunit [K02327; EC 2.7.7.7]
109741484: DNA polymerase delta small subunit [K02328]
109737038: nucleolin 2 [K03504]
109736864: uncharacterized protein LOC109736864 [K03505]
109773730: DNA polymerase delta subunit 4-like [K03505]
109780536: DNA polymerase delta subunit 4 [K03505]
109751137: DNA polymerase delta subunit 4-like [K03505]
109741081: uncharacterized protein LOC109741081 [K03505]
109742312: DNA polymerase delta subunit 4-like [K03505]
109778776: DNA polymerase epsilon catalytic subunit A-like [K02324; EC 2.7.7.7]
109777357: DNA polymerase epsilon subunit B [K02325; EC 2.7.7.7]
109774318: neurofilament heavy polypeptide-like isoform X1 [K02326; EC 2.7.7.7]
109750721: proliferating cell nuclear antigen-like [K04802]
109767599: proliferating cell nuclear antigen [K04802]
109751645: replication factor C subunit 1 [K10754]
109751264: replication factor C subunit 2 [K10755]
109773133: replication factor C subunit 4 [K10755]
109746832: replication factor C subunit 3 [K10756]
109783018: replication factor C subunit 5 [K10756]
109732946: replication factor C subunit 3-like [K10756]
109749628: replication factor C subunit 3-like [K10756]
109750805: replication factor C subunit 5-like [K10756]
109745687: DNA ligase 1 isoform X1 [K10747; EC 6.5.1.1, 6.5.1.6, 6.5.1.7]

Related pathways
RNA polymerase; Ubiquitin mediated proteolysis
